# Exopolysaccharide biosynthesis - Brachypodium distachyon (stiff brome)
KEGG pathway bdi00543
Organism: Brachypodium distachyon (stiff brome) (Eukaryotes > Plants > Monocots > Grass family)
Genes are placed on KEGG's reference pathway by orthology. The organism may not use every step.
Class: Metabolism > Glycan biosynthesis and metabolism

[Genes]
* 100822275: probable serine acetyltransferase 2 isoform X1 [K00640; EC 2.3.1.30]
* 100828794: probable serine acetyltransferase 1 [K00640; EC 2.3.1.30]
* 100836948: probable serine acetyltransferase 5 [K00640; EC 2.3.1.30]
* 100837003: probable serine acetyltransferase 4 [K00640; EC 2.3.1.30]
